Organism: Beta vulgaris subsp. vulgaris
Source: MapMan bin assignment (MapMan store resource 534)

Genes assigned to this bin (1):
- bv9_215510_gqjt

MapMan bin: Cell division > DNA replication > initiation > MCM8-9 auxiliary complex > component MCM9
Identifier: 13.1.2.2.2
Parent bin: Cell division > DNA replication > initiation > MCM8-9 auxiliary complex
